A KEGG organism pathway
Organism: Thermococcus eurythermalis (Prokaryotes > Archaea > Methanobacteriota > Thermococcus)
Projected from a reference pathway through KEGG orthologs, so not all of it need apply to this organism.

## Genes
TEU_03570: beta-galactosidase [K01190; EC 3.2.1.23]

The pathway described above: Other glycan degradation - Thermococcus eurythermalis
KEGG pathway teu00511
Class: Metabolism > Glycan biosynthesis and metabolism
